Organism: Luteimonas cucumeris. Proteins placed by automatic annotation (unreviewed entries).

Sub-pathway: dimethylallyl diphosphate from (2E)-4-hydroxy-3-methylbutenyl diphosphate
Step 1 of 1: 4-hydroxy-3-methylbut-2-enyl diphosphate reductase (EC 1.17.7.4). Genes: ispH (IP90_01001, A0A562LB62)
  dimethylallyl diphosphate + 2 oxidized [2Fe-2S]-[ferredoxin] + H2O = (2E)-4-hydroxy-3-methylbut-2-enyl diphosphate + 2 reduced [2Fe-2S]-[ferredoxin] + 2 H(+) [RHEA:24825]
  isopentenyl diphosphate + 2 oxidized [2Fe-2S]-[ferredoxin] + H2O = (2E)-4-hydroxy-3-methylbut-2-enyl diphosphate + 2 reduced [2Fe-2S]-[ferredoxin] + 2 H(+) [RHEA:24488]

Pathway: dimethylallyl diphosphate biosynthesis (isoprenoid biosynthesis) in Luteimonas cucumeris.
